Propanoate metabolism - Capra hircus (goat)
KEGG pathway chx00640
Organism: Capra hircus (goat) (Eukaryotes > Animals > Mammals > Artiodactyla)
Derived from the reference map by orthology, which does not show that the pathway is active here.
Class: Metabolism > Carbohydrate metabolism

Propanoyl-CoA metabolism, propanoyl-CoA => succinyl-CoA (module M00741, complete in this genome):
1) Propanoyl-CoA => (S)-Methylmalonyl-CoA. ATP + Propanoyl-CoA + HCO3- <=> ADP + Orthophosphate + (S)-Methylmalonyl-CoA (R01859, EC 6.4.1.3). Catalysed by propionyl-CoA carboxylase alpha subunit: PCCA (102191627); propionyl-CoA carboxylase beta subunit: PCCB (102191181).
2) (S)-Methylmalonyl-CoA <=> (R)-Methylmalonyl-CoA. (R)-Methylmalonyl-CoA <=> (S)-Methylmalonyl-CoA (R02765, EC 5.1.99.1). Catalysed by methylmalonyl-CoA/ethylmalonyl-CoA epimerase: MCEE (102181903).
3) (R)-Methylmalonyl-CoA <=> Succinyl-CoA (R00833, EC 5.4.99.2). Catalysed by methylmalonyl-CoA mutase: MMUT (102189256).

Malonate semialdehyde pathway, propanoyl-CoA => acetyl-CoA (module M00013, partly present):
1) Propanoyl-CoA <=> Propenoyl-CoA. Electron-transferring flavoprotein + Propanoyl-CoA <=> Reduced electron-transferring flavoprotein + Propenoyl-CoA (R04432, EC 1.3.8.1). Catalysed by butyryl-CoA dehydrogenase: ACADS (102180069). Alternatively: Propanoyl-CoA + Oxygen <=> Propenoyl-CoA + Hydrogen peroxide (R12356, EC 1.3.3.6). Catalysed by acyl-CoA oxidase: ACOX1 (102170734), ACOX3 (102177788).
2) Propenoyl-CoA <=> 3-Hydroxypropionyl-CoA. 3-Hydroxypropionyl-CoA <=> Propenoyl-CoA + H2O (R03045, EC 4.2.1.17). Catalysed by enoyl-CoA hydratase: ECHS1 (102185243); enoyl-CoA hydratase / 3-hydroxyacyl-CoA dehydrogenase / 3,2-trans-enoyl-CoA isomerase: EHHADH (102179598); enoyl-CoA hydratase / long-chain 3-hydroxyacyl-CoA dehydrogenase: HADHA (102189046).
3) 3-Hydroxypropionyl-CoA => 3-Hydroxypropanoate. 3-Hydroxypropanoate + CoA <=> 3-Hydroxypropionyl-CoA + H2O (R03158, EC 3.1.2.4). Catalysed by 3-hydroxyisobutyryl-CoA hydrolase: HIBCH (102177103).
4) 3-Hydroxypropanoate <=> 3-Oxopropanoate. Reaction R01608. No gene is listed for this step.
5) 3-Oxopropanoate => Acetyl-CoA. 3-Oxopropanoate + CoA + NAD+ <=> Acetyl-CoA + CO2 + NADH + H+ (R00705, EC 1.2.1.18, 1.2.1.27). Catalysed by malonate-semialdehyde dehydrogenase (acetylating) / methylmalonate-semialdehyde dehydrogenase: ALDH6A1 (102188773). Alternatively: 3-Oxopropanoate + CoA + NADP+ <=> Acetyl-CoA + CO2 + NADPH + H+ (R00706, EC 1.2.1.18). Catalysed by malonate-semialdehyde dehydrogenase (acetylating) / methylmalonate-semialdehyde dehydrogenase: ALDH6A1.

Further reactions:
Propanoyl-CoA <=> Propionyladenylate. Propionyladenylate + CoA <=> AMP + Propanoyl-CoA (R00926, EC 6.2.1.1, 6.2.1.17). Catalysed by acetyl-CoA synthetase: ACSS2 (102169772), ACSS1 (102185099); propionyl-CoA synthetase: ACSS3 (102173533).
Propionyladenylate <=> Propanoate. ATP + Propanoate <=> Diphosphate + Propionyladenylate (R01354, EC 6.2.1.1, 6.2.1.17). Catalysed by acetyl-CoA synthetase: ACSS2, ACSS1; propionyl-CoA synthetase: ACSS3.
Thiamin diphosphate + 2-Oxobutanoate => 2-(alpha-Hydroxypropyl)thiamine diphosphate. 2-Oxobutanoate + Thiamin diphosphate <=> 2-(alpha-Hydroxypropyl)thiamine diphosphate + CO2 (R10996, EC 1.2.4.4). Catalysed by 2-oxoisovalerate dehydrogenase E1 component subunit alpha: BCKDHA (102171539); 2-oxoisovalerate dehydrogenase E1 component subunit beta: BCKDHB (102171071).
2-(alpha-Hydroxypropyl)thiamine diphosphate + Enzyme N6-(lipoyl)lysine <=> Enzyme N6-(S-propyldihydrolipoyl)lysine + Thiamin diphosphate (R10997, EC 1.2.4.4). Catalysed by 2-oxoisovalerate dehydrogenase E1 component subunit alpha: BCKDHA; 2-oxoisovalerate dehydrogenase E1 component subunit beta: BCKDHB.
Enzyme N6-(S-propyldihydrolipoyl)lysine => Enzyme N6-(dihydrolipoyl)lysine + Propanoyl-CoA. Propanoyl-CoA + Enzyme N6-(dihydrolipoyl)lysine <=> CoA + Enzyme N6-(S-propyldihydrolipoyl)lysine (R10998, EC 2.3.1.168). Catalysed by 2-oxoisovalerate dehydrogenase E2 component (dihydrolipoyl transacylase): DBT (102176842).
Enzyme N6-(dihydrolipoyl)lysine => Enzyme N6-(lipoyl)lysine. Enzyme N6-(dihydrolipoyl)lysine + NAD+ <=> Enzyme N6-(lipoyl)lysine + NADH + H+ (R07618, EC 1.8.1.4). Catalysed by dihydrolipoyl dehydrogenase: DLD (102176387).
beta-Alanine <=> 3-Oxopropanoate. beta-Alanine + 2-Oxoglutarate <=> 3-Oxopropanoate + L-Glutamate (R00908, EC 2.6.1.19). Catalysed by 4-aminobutyrate aminotransferase / (S)-3-amino-2-methylpropionate transaminase: ABAT (100861058).
Acetyl-CoA => Malonyl-CoA. ATP + Acetyl-CoA + HCO3- <=> ADP + Orthophosphate + Malonyl-CoA (R00742, EC 6.4.1.2). Catalysed by acetyl-CoA carboxylase / biotin carboxylase 2: ACACB (102178200); acetyl-CoA carboxylase / biotin carboxylase 1: ACACA (100861224).
Malonyl-CoA => Acetyl-CoA. Malonyl-CoA <=> Acetyl-CoA + CO2 (R00233, EC 4.1.1.9). Catalysed by malonyl-CoA decarboxylase: MLYCD (102183446).
(S)-Methylmalonyl-CoA => Propanoyl-CoA. (S)-Methylmalonyl-CoA <=> Propanoyl-CoA + CO2 (R00923, EC 4.1.1.-). Catalysed by ethylmalonyl-CoA/methylmalonyl-CoA decarboxylase: ECHDC1 (102178542).
(S)-Methylmalonate semialdehyde => Propanoyl-CoA. (S)-Methylmalonate semialdehyde + CoA + NAD+ <=> Propanoyl-CoA + CO2 + NADH + H+ (R00935, EC 1.2.1.27). Catalysed by malonate-semialdehyde dehydrogenase (acetylating) / methylmalonate-semialdehyde dehydrogenase: ALDH6A1.
Succinate <=> Succinyl-CoA. GTP + Succinate + CoA <=> GDP + Orthophosphate + Succinyl-CoA (R00432, EC 6.2.1.4). Catalysed by succinyl-CoA synthetase alpha subunit: SUCLG1 (102173475); succinyl-CoA synthetase beta subunit: SUCLA2 (102182885), SUCLG2 (102190648).
2-Hydroxybutanoic acid <=> 2-Oxobutanoate. 2-Hydroxybutanoic acid + NAD+ <=> 2-Oxobutanoate + NADH + H+ (R01000, EC 1.1.1.27). Catalysed by L-lactate dehydrogenase: LDH-A (100860870), LDHAL6B (102178360), LDHB (102188750), 102189835.

Modules complete in this genome:
Propanoyl-CoA metabolism, propanoyl-CoA => succinyl-CoA (M00741)
